# Pertussis - Bordetella pseudohinzii
KEGG pathway bpdz05133
Organism: Bordetella pseudohinzii (Prokaryotes > Bacteria > Betaproteobacteria > Bordetella)
Genes are placed on KEGG's reference pathway by orthology. The organism may not use every step.
Class: Human Diseases > Infectious disease: bacterial

Pertussis, also known as whooping cough, is an acute respiratory infectious disease caused by a bacteria called Bordetella Pertussis. The characteristic symptoms are paroxysmal cough, inspiratory wheezing and post-tussive vomiting. Following the inhalation of respiratory secretions from an infected individual, bacteria enter the upper respiratory tract and adhere to epithelial cells. Several adhesion factors have been implicated: the filamentous hemagglutinin (FHA), fimbriae, and pertactin (Prn). Pertussis toxin (Ptx) and adenylate cyclase toxin (ACT) have been identified so far as major protein toxins of B. pertussis. PTX is a hexameric AB5-type exotoxin. Catalytic A subunit catalyzes the ADP-ribosylation of the Gi subunits of the heterotrimeric G protein, then inhibits multiple downstream pathways. ACT is able to penetrate the cytoplasmic membrane of host cells and becomes activated through the cleavage and the binding of calmodulin (CaM). Activated ACT converts ATP to cyclic AMP and subverts cellular signaling pathways.

Interactions and regulation (reference wiring, genes placed by orthology)
  Key: -> activation, -| inhibition, => induced expression, =| repressed expression, --- binding, -+- dissociation, ..> indirect effect, -/- lost interaction, ... state change.
  Magnesium sulfate is linked to BBN53_10290 [evgS] (relation type not given)
  BBN53_10290 [evgS] -> BBN53_10285 [evgA] (phosphorylation)
  Nicotinate is linked to BBN53_10290 [evgS] (relation type not given)
  BBN53_02295 [fimA] group (BBN53_02295 [fimA], BBN53_02300 [fimA], BBN53_18410 [fimA], BBN53_18950 [fimA], BBN53_19020 [fimA], BBN53_19025 [fimA], BBN53_19030 [fimA]) is linked to Heparin (relation type not given)
  BBN53_10820 [fhaC] -> BBN53_04000 [fhaB]/BBN53_10845 [fhaB]/BBN53_09125 [fhaB]
  BBN53_04000 [fhaB]/BBN53_10845 [fhaB]/BBN53_09125 [fhaB] is linked to Glycolipid (relation type not given)

Genes
  BBN53_02295: fimbrial protein [K07345]
  BBN53_02300: fimbrial protein [K07345]
  BBN53_18410: fimbrial protein [K07345]
  BBN53_18950: fimbrial protein [K07345]
  BBN53_19020: hypothetical protein [K07345]
  BBN53_19025: fimbrial protein [K07345]
  BBN53_19030: fimbrial protein [K07345]
  BBN53_10830: outer membrane fimbrial usher protein [K07347]
  BBN53_11890: fimbrial assembly protein [K07347]
  BBN53_13650: fimbrial assembly protein [K07347]
  BBN53_10825: adhesin [K07347]
  BBN53_10820: filamentous hemagglutinin [K07326]
  BBN53_04000: hypothetical protein [K15125]
  BBN53_10845: hypothetical protein [K15125]
  BBN53_09125: hypothetical protein [K15125]
  BBN53_02130: hypothetical protein [K12340]
  BBN53_11550: hypothetical protein [K12340]
  BBN53_03425: phospholipid:lipid A palmitoyltransferase [K12973; EC 2.3.1.251]
  BBN53_01715: hypothetical protein [K11023; EC 2.4.2.-]
  BBN53_01720: hypothetical protein [K11025]
  BBN53_01725: hypothetical protein [K11026]
  BBN53_01730: hypothetical protein [K11027]
  BBN53_10290: virulence sensor protein [K07679; EC 2.7.13.3]
  BBN53_10285: DNA-binding response regulator [K07690]

Modules complete in this genome
  Pertussis pathogenicity signature, pertussis toxin (M00574)
